# Nitrotoluene degradation - Edwardsiella hoshinae
KEGG pathway eho00633
Organism: Edwardsiella hoshinae (Prokaryotes > Bacteria > Enterobacteria > Edwardsiella)
The steps and any description are KEGG's general ones. This genome's genes are matched to them by orthology.
Only part of this genome's gene assignments is listed here.
Class: Metabolism > Xenobiotics biodegradation and metabolism

Reactions
Trinitrotoluene => 4-Hydroxylamino-2,6-dinitrotoluene. Trinitrotoluene + 2 NADPH + 2 H+ <=> 4-Hydroxylamino-2,6-dinitrotoluene + 2 NADP+ + H2O (R08014, EC 1.-.-.-). Catalysed by nitroreductase / dihydropteridine reductase: A9798_12185.
2,4-Diamino-6-nitrotoluene <=> 2,4-Diamino-6-hydroxylaminotoluene (R08034, EC 1.12.99.6). Catalysed by hydrogenase large subunit: A9798_02210, A9798_05355; hydrogenase small subunit: A9798_02205, A9798_05340.
Trinitrotoluene => 4-Hydroxylamino-2,6-dinitrotoluene. Trinitrotoluene + 2 NADH + 2 H+ <=> 4-Hydroxylamino-2,6-dinitrotoluene + 2 NAD+ + H2O (R08017, EC 1.-.-.-). Catalysed by nitroreductase / dihydropteridine reductase: A9798_12185.
Trinitrotoluene => 2-Hydroxylamino-4,6-dinitrotoluene. Trinitrotoluene + 2 NADH + 2 H+ <=> 2-Hydroxylamino-4,6-dinitrotoluene + 2 NAD+ + H2O (R08042, EC 1.-.-.-). Catalysed by nitroreductase / dihydropteridine reductase: A9798_12185.
